DUMP biosynthesis in Acidipropionibacterium jensenii

Class: Pyrimidine metabolism. Proteins placed by automatic annotation (unreviewed entries).

Sub-pathway: dUMP from dCTP
Step 1 of 1: dCTP deaminase (dUMP-forming) (EC 3.5.4.30). Genes: dcd (NCTC13652_00417, A0A448NW92)
  dCTP + 2 H2O = dUMP + NH4(+) + diphosphate [RHEA:19205]

Sub-pathway: dUMP from dCTP (dUTP route)
Step 2 of 2: dUTP diphosphatase (EC 3.6.1.23). Genes: dut (NCTC13652_00394, A0A3S4YVP3)
  dUTP + H2O = dUMP + diphosphate + H(+) [RHEA:10248]
